Pathway: ABC transporters - Runella slithyformis
KEGG pathway rsi02010
Organism: Runella slithyformis (Prokaryotes > Bacteria > Bacteroidota > Runella)
Genes are placed on KEGG's reference pathway by orthology. The organism may not use every step.
Class: Environmental Information Processing > Membrane transport

The ATP-binding cassette (ABC) transporters form one of the largest known protein families, and are widespread in bacteria, archaea, and eukaryotes. They couple ATP hydrolysis to active transport of a wide variety of substrates such as ions, sugars, lipids, sterols, peptides, proteins, and drugs. The structure of a prokaryotic ABC transporter usually consists of three components; typically two integral membrane proteins each having six transmembrane segments, two peripheral proteins that bind and hydrolyze ATP, and a periplasmic (or lipoprotein) substrate-binding protein. Many of the genes for the three components form operons as in fact observed in many bacterial and archaeal genomes. On the other hand, in a typical eukaryotic ABC transporter, the membrane spanning protein and the ATP-binding protein are fused, forming a multi-domain protein with the membrane-spanning domain (MSD) and the nucleotide-binding domain (NBD).

Interactions and regulation (reference wiring, genes placed by orthology):
* Lipopolysaccharide is linked to the complex of Runsl_1577 [wzt] + Runsl_1578 [wzm] (relation type not given).
* Molybdate is linked to Runsl_1827 [modF] (relation type not given).
* Lipoprotein is linked to the complex of Runsl_1629 [lolD]/Runsl_3826 [lolD] + Runsl_1630 [lolC_E_F]/Runsl_3363 [lolC_E_F]/Runsl_4641 [lolC_E_F] (relation type not given).
* Lipopolysaccharide is linked to the complex of Runsl_3850 [lptB]/Runsl_5186 [lptB] + Runsl_2142 [lptG] + Runsl_4650 [lptF] (relation type not given).
* Heme is linked to the complex of Runsl_3197 [ccmB] + Runsl_3198 [ccmC] (relation type not given).
* Phospholipid is linked to the complex of Runsl_2180 [mlaF]/Runsl_2921 [mlaF] + Runsl_2920 [mlaE]/Runsl_5451 [mlaE] + Runsl_2922 [mlaD]/Runsl_3056 [mlaD] (relation type not given).
* AI-2/D-Ribose/D-Xylose is linked to the complex of Runsl_3640 [rbsA] + Runsl_3641 [rbsB] (relation type not given).
* myo-Inositol is linked to the complex of Runsl_0632 [inositol transport system ATP-binding protein] + Runsl_0631 [inositol transport system permease protein] + Runsl_0630 [inositol transport system substrate-binding protein] (relation type not given).

Genes:
* Runsl_1827: ABC transporter related protein [K05776]
* Runsl_2922: Mammalian cell entry related domain protein [K02067]
* Runsl_3056: Mammalian cell entry related domain protein [K02067]
* Runsl_2920: protein of unknown function DUF140 [K02066]
* Runsl_5451: protein of unknown function DUF140 [K02066]
* Runsl_2180: Phosphonate-transporting ATPase [K02065]
* Runsl_2921: Sulfate-transporting ATPase [K02065]
* Runsl_3641: ABC-type transporter, integral membrane subunit [K10439]
* Runsl_3640: Monosaccharide-transporting ATPase [K10441; EC 7.5.2.7]
* Runsl_0630: periplasmic binding protein/LacI transcriptional regulator [K17213]
* Runsl_0631: ABC-type transporter, integral membrane subunit [K17214]
* Runsl_0632: Monosaccharide-transporting ATPase [K17215]
* Runsl_1578: ABC-2 type transporter [K09690]
* Runsl_1577: Teichoic-acid-transporting ATPase [K09691; EC 7.5.2.14]
* Runsl_1630: protein of unknown function DUF214 [K09808]
* Runsl_3363: protein of unknown function DUF214 [K09808]
* Runsl_4641: protein of unknown function DUF214 [K09808]
* Runsl_1629: Phosphonate-transporting ATPase [K09810; EC 7.6.2.-]
* Runsl_3826: Phosphonate-transporting ATPase [K09810; EC 7.6.2.-]
* Runsl_3198: cytochrome c assembly protein [K02195]
* Runsl_3197: cytochrome c-type biogenesis protein CcmB [K02194]
* Runsl_4650: permease YjgP/YjgQ family protein [K07091]
* Runsl_2142: permease YjgP/YjgQ family protein [K11720]
* Runsl_3850: Sulfate-transporting ATPase [K06861; EC 7.5.2.5]
* Runsl_5186: ABC transporter related protein [K06861; EC 7.5.2.5]
* Runsl_0115: nitrous-oxide metabolic protein NosY [K19341]
* Runsl_0114: ABC transporter related protein [K19340]
* Runsl_4815: protein of unknown function DUF214 [K09811]
* Runsl_1285: Phosphonate-transporting ATPase [K09812]
* Runsl_2701: Xenobiotic-transporting ATPase [K11085; EC 7.5.2.6]
* Runsl_5640: Xenobiotic-transporting ATPase [K18889]
* Runsl_3484: Xenobiotic-transporting ATPase [K18890]
* Runsl_2449: ABC-type bacteriocin transporter [K20344]
* Runsl_2467: Xenobiotic-transporting ATPase [K20344]
* Runsl_4213: Xenobiotic-transporting ATPase [K20344]
* Runsl_4391: Xenobiotic-transporting ATPase [K20344]
